Valine, leucine and isoleucine biosynthesis - Acinetobacter lwoffii
KEGG pathway alw00290
Organism: Acinetobacter lwoffii (Prokaryotes > Bacteria > other Gammaproteobacteria > Acinetobacter)
Projected from a reference pathway through KEGG orthologs, so not all of it need apply to this organism.
Class: Metabolism > Amino acid metabolism

## Valine/isoleucine biosynthesis, pyruvate => valine / 2-oxobutanoate => isoleucine (module M00019, complete in this genome)
(1) Pyruvate => (S)-2-Acetolactate. (S)-2-Acetolactate + CO2 <=> 2 Pyruvate (R00226, EC 2.2.1.6). Catalysed by acetolactate synthase I/II/III large subunit: FOB21_12335; acetolactate synthase I/III small subunit: ilvN (FOB21_12340).
(2) (S)-2-Acetolactate <=> 3-Hydroxy-3-methyl-2-oxobutanoic acid (R05071, EC 1.1.1.86). Catalysed by ketol-acid reductoisomerase: ilvC (FOB21_12345).
(3) 3-Hydroxy-3-methyl-2-oxobutanoic acid <=> (R)-2,3-Dihydroxy-3-methylbutanoate. (R)-2,3-Dihydroxy-3-methylbutanoate + NADP+ <=> 3-Hydroxy-3-methyl-2-oxobutanoic acid + NADPH + H+ (R04440, EC 1.1.1.86). Catalysed by ketol-acid reductoisomerase: ilvC.
  Alternative to steps 2-3: (S)-2-Acetolactate => (R)-2,3-Dihydroxy-3-methylbutanoate. (R)-2,3-Dihydroxy-3-methylbutanoate + NADP+ <=> (S)-2-Acetolactate + NADPH + H+ (R04439, EC 1.1.1.86). Catalysed by ketol-acid reductoisomerase: ilvC.
(4) (R)-2,3-Dihydroxy-3-methylbutanoate => 3-Methyl-2-oxobutanoic acid. (R)-2,3-Dihydroxy-3-methylbutanoate <=> 3-Methyl-2-oxobutanoic acid + H2O (R04441, EC 4.2.1.9). Catalysed by dihydroxy-acid dehydratase: ilvD (FOB21_09745), ilvD (FOB21_09770).
(5) 3-Methyl-2-oxobutanoic acid => L-Valine. L-Valine + 2-Oxoglutarate <=> 3-Methyl-2-oxobutanoic acid + L-Glutamate (R01214, EC 2.6.1.42). Catalysed by branched-chain amino acid aminotransferase: FOB21_12500.
(6) New starting compound: 2-Oxobutanoate => (S)-2-Aceto-2-hydroxybutanoate. Pyruvate + 2-Oxobutanoate <=> (S)-2-Aceto-2-hydroxybutanoate + CO2 (R08648, EC 2.2.1.6). Catalysed by acetolactate synthase I/II/III large subunit: FOB21_12335; acetolactate synthase I/III small subunit: ilvN.
(7) (S)-2-Aceto-2-hydroxybutanoate <=> (R)-3-Hydroxy-3-methyl-2-oxopentanoate (R05069, EC 1.1.1.86). Catalysed by ketol-acid reductoisomerase: ilvC.
(8) (R)-3-Hydroxy-3-methyl-2-oxopentanoate <=> (R)-2,3-Dihydroxy-3-methylpentanoate. (R)-2,3-Dihydroxy-3-methylpentanoate + NADP+ <=> (R)-3-Hydroxy-3-methyl-2-oxopentanoate + NADPH + H+ (R05068, EC 1.1.1.86). Catalysed by ketol-acid reductoisomerase: ilvC.
(9) (R)-2,3-Dihydroxy-3-methylpentanoate => (S)-3-Methyl-2-oxopentanoic acid. (R)-2,3-Dihydroxy-3-methylpentanoate <=> (S)-3-Methyl-2-oxopentanoic acid + H2O (R05070, EC 4.2.1.9). Catalysed by dihydroxy-acid dehydratase: ilvD.
(10) (S)-3-Methyl-2-oxopentanoic acid => L-Isoleucine. L-Isoleucine + 2-Oxoglutarate <=> (S)-3-Methyl-2-oxopentanoic acid + L-Glutamate (R02199, EC 2.6.1.42). Catalysed by branched-chain amino acid aminotransferase: FOB21_12500.

## Leucine biosynthesis, 2-oxoisovalerate => 2-oxoisocaproate (module M00432, complete in this genome)
(1) 3-Methyl-2-oxobutanoic acid + Acetyl-CoA => alpha-Isopropylmalate. alpha-Isopropylmalate + CoA <=> Acetyl-CoA + 3-Methyl-2-oxobutanoic acid + H2O (R01213, EC 2.3.3.13). Catalysed by 2-isopropylmalate synthase: leuA (FOB21_12130).
(2) alpha-Isopropylmalate <=> (2R,3S)-3-Isopropylmalate. alpha-Isopropylmalate <=> 2-Isopropylmaleate + H2O (R03968, EC 4.2.1.33). Catalysed by 3-isopropylmalate/(R)-2-methylmalate dehydratase large subunit: leuC (FOB21_11840); 3-isopropylmalate/(R)-2-methylmalate dehydratase small subunit: leuD (FOB21_11845). Then: (2R,3S)-3-Isopropylmalate <=> 2-Isopropylmaleate + H2O (R04001, EC 4.2.1.33). Catalysed by 3-isopropylmalate/(R)-2-methylmalate dehydratase large subunit: leuC; 3-isopropylmalate/(R)-2-methylmalate dehydratase small subunit: leuD.
(3) (2R,3S)-3-Isopropylmalate => 4-Methyl-2-oxopentanoate. (2R,3S)-3-Isopropylmalate + NAD+ <=> (2S)-2-Isopropyl-3-oxosuccinate + NADH + H+ (R04426, EC 1.1.1.85). Catalysed by 3-isopropylmalate dehydrogenase: leuB (FOB21_11855). Then: 4-Methyl-2-oxopentanoate + CO2 <=> (2S)-2-Isopropyl-3-oxosuccinate (R01652). Non-enzymatic.

## Isoleucine biosynthesis, pyruvate => 2-oxobutanoate (module M00535, partly present)
(1) Pyruvate => (R)-2-Methylmalate. Reaction R07399. No gene is listed for this step.
(2) (R)-2-Methylmalate => 2-Methylmaleate. (R)-2-Methylmalate <=> 2-Methylmaleate + H2O (R03896, EC 4.2.1.35). Catalysed by 3-isopropylmalate/(R)-2-methylmalate dehydratase large subunit: leuC; 3-isopropylmalate/(R)-2-methylmalate dehydratase small subunit: leuD.
(3) 2-Methylmaleate => D-erythro-3-Methylmalate. 2-Methylmaleate + H2O <=> D-erythro-3-Methylmalate (R03898, EC 4.2.1.35). Catalysed by 3-isopropylmalate/(R)-2-methylmalate dehydratase large subunit: leuC; 3-isopropylmalate/(R)-2-methylmalate dehydratase small subunit: leuD.
(4) D-erythro-3-Methylmalate => 2-Oxobutanoate. 2-Oxobutanoate + CO2 + NADH + H+ <=> D-erythro-3-Methylmalate + NAD+ (R00994, EC 1.1.1.85). Catalysed by 3-isopropylmalate dehydrogenase: leuB.

## Further reactions
  L-Threonine => 2-Oxobutanoate. L-Threonine <=> 2-Oxobutanoate + Ammonia (R00996, EC 4.3.1.19). Catalysed by threonine dehydratase: ilvA (FOB21_16960).
  3-Methyl-2-oxobutanoic acid <=> L-Valine. L-Valine + Pyruvate <=> 3-Methyl-2-oxobutanoic acid + L-Alanine (R01215, EC 2.6.1.66). Catalysed by alanine-synthesizing transaminase: FOB21_03880.
  L-Leucine <=> 4-Methyl-2-oxopentanoate. L-Leucine + 2-Oxoglutarate <=> 4-Methyl-2-oxopentanoate + L-Glutamate (R01090, EC 2.6.1.42). Catalysed by branched-chain amino acid aminotransferase: FOB21_12500.

## Modules complete in this genome
  Valine/isoleucine biosynthesis, pyruvate => valine / 2-oxobutanoate => isoleucine (M00019)
  Isoleucine biosynthesis, threonine => 2-oxobutanoate => isoleucine (M00570)
  Leucine biosynthesis, 2-oxoisovalerate => 2-oxoisocaproate (M00432)
